Organism: Geitlerinema PCC 7407, genome GCF_000317045.1 (Cyanobacteriota); 2 of 4 orthologous groups of one pathway present.

- SerA, Phosphoglycerate dehydrogenase (COG0111; EC 1.1.1.95): GEI7407_RS03250 (WP_015170698.1, 527 aa)
  (2R)-3-phosphoglycerate + NAD(+) = 3-phosphooxypyruvate + NADH + H(+)
- GlyA, Glycine/serine hydroxymethyltransferase (COG0112; EC 2.1.2.1): GEI7407_RS00040 (WP_015170080.1, 427 aa)
  (6R)-5,10-methylene-5,6,7,8-tetrahydrofolate + glycine + H2O = (6S)-5,6,7,8-tetrahydrofolate + L-serine
Not found in this genome: SerC (COG1932), SerB (COG0560)

Pathway or system: Serine biosynthesis.
